Organism: Chryseobacterium manosquense. Proteins placed by automatic annotation (unreviewed entries).

Sub-pathway: L-tryptophan from chorismate
Step 2 of 5: anthranilate phosphoribosyltransferase (EC 2.4.2.18). Genes: trpD (H0S70_05190, A0A7H1DZG2)
  N-(5-phospho-beta-D-ribosyl)anthranilate + diphosphate = 5-phospho-alpha-D-ribose 1-diphosphate + anthranilate [RHEA:11768]
Step 3 of 5: phosphoribosylanthranilate isomerase (EC 5.3.1.24). Genes: trpF (H0S70_05180, A0A7H1DZG0)
  N-(5-phospho-beta-D-ribosyl)anthranilate = 1-(2-carboxyphenylamino)-1-deoxy-D-ribulose 5-phosphate [RHEA:21540]
Step 4 of 5: indole-3-glycerol-phosphate synthase (EC 4.1.1.48). Genes: trpC (H0S70_05185, A0A7H1DZG1)
  1-(2-carboxyphenylamino)-1-deoxy-D-ribulose 5-phosphate + H(+) = (1S,2R)-1-C-(indol-3-yl)glycerol 3-phosphate + CO2 + H2O [RHEA:23476]
Step 5 of 5: tryptophan synthase (EC 4.2.1.20). Genes: trpA (H0S70_05170, A0A7H1DZF8), trpB (H0S70_05175, A0A7H1DZF9)
  (1S,2R)-1-C-(indol-3-yl)glycerol 3-phosphate + L-serine = D-glyceraldehyde 3-phosphate + L-tryptophan + H2O [RHEA:10532]

Pathway: L-tryptophan biosynthesis (amino-acid biosynthesis) in Chryseobacterium manosquense.
